LPS core biosynthesis in Rubrimonas cliftonensis

Class: Bacterial outer membrane biogenesis. Proteins placed by automatic annotation (unreviewed entries).

Member: lipid IVA 3-deoxy-D-manno-octulosonic acid transferase (EC 2.4.99.12). Genes: SAMN05444370_10329 (A0A1H3YBE8)
  lipid IVA (E. coli) + CMP-3-deoxy-beta-D-manno-octulosonate = alpha-Kdo-(2->6)-lipid IVA (E. coli) + CMP + H(+) [RHEA:28066]
